One subsystem of EMBL GEMs Pseudothermotoga thermarum DSM 5069, a genome-scale metabolic model of Pseudothermotoga thermarum DSM 5069: 57 reactions and 63 genes.
The model file names no subsystems; reactions are grouped by the subsystem or pathway that their identifiers have in BiGG, VMH, KEGG or MetaCyc, so a group may be only a fragment of its pathway.

1. 4 aminobenzoate extracellular to cytosol
   4-Aminobenzoate [extracellular space] ⇌ 4-Aminobenzoate [cytosol]

2. Agmatine/putrescine antiporter (periplasm)
   Putrescine [cytosol] + Agmatine [periplasm] ⇌ Agmatine [cytosol] + Putrescine [periplasm]

3. L-alanine transport via ABC system
   ATP [cytosol] + H2O [cytosol] + L-Alanine [extracellular space] → ADP [cytosol] + L-Alanine [cytosol] + H+ [cytosol] + Phosphate [cytosol]
   Genes: WP_013931949.1 and WP_013931950.1 and WP_013931951.1 and WP_013931952.1 and WP_013931953.1

4. L-arabinose transport via ABC system, EC 3.6.3.17
   ATP [cytosol] + H2O [cytosol] + L-Arabinose [extracellular space] → ADP [cytosol] + L-Arabinose [cytosol] + H+ [cytosol] + Phosphate [cytosol]
   Genes: WP_013932743.1 or (WP_013931928.1 and WP_013932743.1 and WP_013932815.1)

5. L-arabinose transport via proton symport
   L-Arabinose [extracellular space] + H+ [extracellular space] ⇌ L-Arabinose [cytosol] + H+ [cytosol]
   Genes: WP_013933020.1

6. L aspartate reversible transport via proton symport
   L-Aspartate [extracellular space] + H+ [extracellular space] ⇌ L-Aspartate [cytosol] + H+ [cytosol]
   Genes: WP_013931576.1

7. Calcium efflux  via ABC system, EC 3.6.3, 3.6.3.8
   ATP [cytosol] + Calcium [cytosol] + H2O [cytosol] → ADP [cytosol] + H+ [cytosol] + Phosphate [cytosol] + Calcium [extracellular space]
   Genes: WP_083815697.1

8. Cadmium transport out via ABC system, EC 3.6.3.46
   ATP [cytosol] + Cadmium [cytosol] + H2O [cytosol] → ADP [cytosol] + H+ [cytosol] + Phosphate [cytosol] + Cadmium [extracellular space]
   Genes: WP_013932313.1

9. Oligo-cellulose (6) transport via ABC system
   ATP [cytosol] + H2O [cytosol] + Cellulose (n=6 repeating units) [extracellular space] → ADP [cytosol] + H+ [cytosol] + Phosphate [cytosol] + Cellulose (n=6 repeating units) [cytosol]

10. Chloride transport via proton antiport (2:1) (periplasm)
   H+ [cytosol] + 2 Chloride [extracellular space] ⇌ 2 Chloride [cytosol] + H+ [extracellular space]

11. Dodecanoate transport via proton symport
   Dodecanoate (n-C12:0) [periplasm] + H+ [periplasm] → Dodecanoate (n-C12:0) [cytosol] + H+ [cytosol]

12. Iron (II) transport via ABC system
   ATP [cytosol] + H2O [cytosol] + Fe2+ [extracellular space] → ADP [cytosol] + Fe2+ [cytosol] + H+ [cytosol] + Phosphate [cytosol]
   Genes: WP_013932061.1

13. Iron (III) transport via ABC system, EC 3.6.3.30
   ATP [cytosol] + H2O [cytosol] + Fe3+ [extracellular space] → ADP [cytosol] + Fe3+ [cytosol] + H+ [cytosol] + Phosphate [cytosol]
   Genes: WP_013932287.1 and WP_013932288.1 and WP_013932289.1

14. Formate transport in via proton symport
   Formate [extracellular space] + H+ [extracellular space] → Formate [cytosol] + H+ [cytosol]
   Genes: WP_052295944.1 or WP_083815625.1

15. D-fructose transport via PEP:Pyr PTS
   Phosphoenolpyruvate [cytosol] + D-Fructose [extracellular space] → D-Fructose 1-phosphate [cytosol] + Pyruvate [cytosol]

16. Fumarate reversible transport via symport
   Fumarate [extracellular space] + H+ [extracellular space] ⇌ Fumarate [cytosol] + H+ [cytosol]
   Genes: WP_013931576.1

17. D-galactose transport via ABC system, EC 3.6.3.17
   ATP [cytosol] + H2O [cytosol] + D-Galactose [extracellular space] → ADP [cytosol] + D-Galactose [cytosol] + H+ [cytosol] + Phosphate [cytosol]
   Genes: WP_013931462.1 and WP_013931463.1 and WP_013931464.1

18. D-glucose transport via ABC system, EC 3.6.3.17
   ATP [cytosol] + H2O [cytosol] + D-Glucose [extracellular space] → ADP [cytosol] + D-Glucose [cytosol] + H+ [cytosol] + Phosphate [cytosol]
   Genes: WP_013931462.1 and WP_013931463.1 and WP_013931464.1

19. D gluconate transport via proton symport
   H+ [extracellular space] + D Gluconate [extracellular space] → H+ [cytosol] + D Gluconate [cytosol]

20. Glucan transport via ATP transporter
   ATP [cytosol] + H2O [cytosol] + Beta-1,3/1,4-glucan (Barley, n=6, Glc beta1->3,4 Glc) [extracellular space] → ADP [cytosol] + H+ [cytosol] + Phosphate [cytosol] + Beta-1,3/1,4-glucan (Barley, n=6, Glc beta1->3,4 Glc) [cytosol]

21. Glucan transport via ATP transporter
   ATP [cytosol] + H2O [cytosol] + Beta-1,3/1,4-glucan (Barley, n=4, Glc beta1->3,4 Glc) [extracellular space] → ADP [cytosol] + H+ [cytosol] + Phosphate [cytosol] + Beta-1,3/1,4-glucan (Barley, n=4, Glc beta1->3,4 Glc) [cytosol]

22. L glutamate transport via proton symport  reversible
   L-Glutamate [extracellular space] + H+ [extracellular space] ⇌ L-Glutamate [cytosol] + H+ [cytosol]
   Genes: WP_013931576.1

23. Na+/glutamate symport
   L-Glutamate [extracellular space] + Sodium [extracellular space] → L-Glutamate [cytosol] + Sodium [cytosol]
   Genes: WP_013931576.1

24. Sn-Glycerol 3-phosphate transport via ABC system, EC 3.6.3.20
   ATP [cytosol] + H2O [cytosol] + Glycerol 3-phosphate [extracellular space] → ADP [cytosol] + Glycerol 3-phosphate [cytosol] + H+ [cytosol] + Phosphate [cytosol]
   Genes: WP_013931569.1 and WP_013931570.1 and WP_013931658.1

25. Bicarbonate transport via ABC
   ATP [cytosol] + H2O [cytosol] + Bicarbonate [extracellular space] → ADP [cytosol] + H+ [cytosol] + Bicarbonate [cytosol] + Phosphate [cytosol]
   Genes: WP_013931423.1 and WP_013931424.1 and WP_013931425.1

26. Hexadecanoate transport via proton symport
   H+ [periplasm] + Hexadecanoate (n-C16:0) [periplasm] → H+ [cytosol] + Hexadecanoate (n-C16:0) [cytosol]

27. L-isoleucine transport via ABC system
   ATP [cytosol] + H2O [cytosol] + L-Isoleucine [extracellular space] → ADP [cytosol] + H+ [cytosol] + L-Isoleucine [cytosol] + Phosphate [cytosol]
   Genes: WP_013931949.1 and WP_013931950.1 and WP_013931951.1 and WP_013931952.1 and WP_013931953.1

28. Inositol transport in via ABC transport
   ATP [cytosol] + H2O [cytosol] + Myo-Inositol [extracellular space] → ADP [cytosol] + H+ [cytosol] + Myo-Inositol [cytosol] + Phosphate [cytosol]
   Genes: WP_013932100.1 and WP_013932101.1 and WP_013932102.1 and WP_013932103.1

29. Inositol transport in via proton symport
   H+ [extracellular space] + Myo-Inositol [extracellular space] ⇌ H+ [cytosol] + Myo-Inositol [cytosol]

30. Potassium transport via uniport (facilitated diffusion)
   Potassium [extracellular space] → Potassium [cytosol]
   Genes: WP_013931728.1 and WP_013931729.1

31. Lactose transport via ABC system (import)
   ATP [cytosol] + H2O [cytosol] + Lactose [extracellular space] → ADP [cytosol] + H+ [cytosol] + Lactose [cytosol] + Phosphate [cytosol]
   Genes: WP_013931712.1 and WP_013931713.1 and WP_013931714.1

32. L-leucine transport via ABC system
   ATP [cytosol] + H2O [cytosol] + L-Leucine [extracellular space] → ADP [cytosol] + H+ [cytosol] + L-Leucine [cytosol] + Phosphate [cytosol]
   Genes: WP_013931949.1 and WP_013931950.1 and WP_013931951.1 and WP_013931952.1 and WP_013931953.1

33. L-leucine transport in via sodium symport
   L-Leucine [periplasm] + Sodium [periplasm] ⇌ L-Leucine [cytosol] + Sodium [cytosol]

34. Laminoribiose transport via ABC-transporter
   ATP [cytosol] + H2O [cytosol] + Laminaribiose [extracellular space] → ADP [cytosol] + H+ [cytosol] + Phosphate [cytosol] + Laminaribiose [cytosol]
   Genes: WP_013931462.1 and WP_013931463.1 and WP_013931464.1

35. Malate HNa lactate antiporter
   L-Lactate [cytosol] + Sodium [cytosol] + 2 H+ [extracellular space] + L-Malate [extracellular space] → 2 H+ [cytosol] + L-Malate [cytosol] + L-Lactate [extracellular space] + Sodium [extracellular space]
   Genes: WP_013931625.1

36. L malate reversible transport via proton symport
   H+ [extracellular space] + L-Malate [extracellular space] ⇌ H+ [cytosol] + L-Malate [cytosol]
   Genes: WP_013931576.1

37. Maltose transport via ABC system, EC 3.6.3.19
   ATP [cytosol] + H2O [cytosol] + Maltose [extracellular space] → ADP [cytosol] + H+ [cytosol] + Maltose [cytosol] + Phosphate [cytosol]
   Genes: WP_013931462.1 and WP_013931463.1 and WP_013931464.1

38. MALTHPabc
   ATP [cytosol] + H2O [cytosol] + Maltoheptaose [extracellular space] → ADP [cytosol] + H+ [cytosol] + Maltoheptaose [cytosol] + Phosphate [cytosol]

39. Maltotriose transport via ABC system, EC 3.6.3
   ATP [cytosol] + H2O [cytosol] + Maltotriose [extracellular space] → ADP [cytosol] + H+ [cytosol] + Maltotriose [cytosol] + Phosphate [cytosol]
   Genes: WP_013931462.1 and WP_013931463.1 and WP_013931464.1

40. Melibiose transport via ABC system (import)
   ATP [cytosol] + H2O [cytosol] + Melibiose [extracellular space] → ADP [cytosol] + H+ [cytosol] + Melibiose [cytosol] + Phosphate [cytosol]
   Genes: WP_013931462.1 and WP_013931463.1 and WP_013931464.1

41. Magnesium transport in/out via permease (no H+)
   Magnesium [extracellular space] → Magnesium [cytosol]
   Genes: WP_013931380.1 or WP_013932826.1

42. Molybdate transport via ABC system, EC 3.6.3.29
   ATP [cytosol] + H2O [cytosol] + Molybdate [extracellular space] → ADP [cytosol] + H+ [cytosol] + Molybdate [cytosol] + Phosphate [cytosol]

43. Nitrite transport in via proton symport, reversible
   H+ [extracellular space] + Nitrite [extracellular space] ⇌ H+ [cytosol] + Nitrite [cytosol]

44. Octadecanoate transport via proton symport
   H+ [periplasm] + Octadecanoate (n-C18:0) [periplasm] → H+ [cytosol] + Octadecanoate (n-C18:0) [cytosol]

45. Octadecenoate transport via proton symport
   H+ [periplasm] + Octadecenoate (n-C18:1) [periplasm] → H+ [cytosol] + Octadecenoate (n-C18:1) [cytosol]

46. Phosphate transport via ABC system, EC 3.6.3.27
   ATP [cytosol] + H2O [cytosol] + Phosphate [extracellular space] → ADP [cytosol] + H+ [cytosol] + 2 Phosphate [cytosol]
   Genes: WP_013931855.1 and WP_013931856.1 and WP_013931857.1 and WP_013931858.1

47. Inorganic diphosphatase (sodium translocation)
   H2O [cytosol] + Sodium [cytosol] + Diphosphate [cytosol] → H+ [cytosol] + 2 Phosphate [cytosol] + Sodium [extracellular space]
   Genes: WP_095522088.1

48. Ferredoxin:NAD oxidoreductase ( 2 protons traslocation)
   3 H+ [cytosol] + NAD+ [cytosol] + Ferredoxin (reduced form 4:2) [cytosol] → NADH [cytosol] + 2 H+ [extracellular space] + Ferredoxin (oxidized form 4:2) [cytosol]
   Genes: WP_013932434.1 and WP_013932564.1 and WP_013932565.1 and WP_013932566.1 and WP_013932568.1 and WP_013932569.1

49. Sulfur diffusion
   Sulfur [extracellular space] ⇌ Sulfur [cytosol]
   Genes: none (spontaneous)

50. Sulfate transport via ABC system, EC 3.6.3.25
   ATP [cytosol] + H2O [cytosol] + Sulfate [extracellular space] → ADP [cytosol] + H+ [cytosol] + Phosphate [cytosol] + Sulfate [cytosol]

51. Tetradecanoate transport via proton symport
   H+ [periplasm] + Tetradecanoate (n-C14:0) [periplasm] → H+ [cytosol] + Tetradecanoate (n-C14:0) [cytosol]

52. L-valine transport via ABC system
   ATP [cytosol] + H2O [cytosol] + L-Valine [extracellular space] → ADP [cytosol] + H+ [cytosol] + Phosphate [cytosol] + L-Valine [cytosol]
   Genes: WP_013931949.1 and WP_013931950.1 and WP_013931951.1 and WP_013931952.1 and WP_013931953.1

53. Xylotriose ABC transport
   ATP [cytosol] + H2O [cytosol] + Xylotriose [extracellular space] → ADP [cytosol] + H+ [cytosol] + Phosphate [cytosol] + Xylotriose [cytosol]
   Genes: WP_013931467.1 and WP_013931468.1 and WP_013931469.1 and WP_013931470.1 and WP_013931471.1

54. D-xylose transport via ABC system
   ATP [cytosol] + H2O [cytosol] + D-Xylose [extracellular space] → ADP [cytosol] + H+ [cytosol] + Phosphate [cytosol] + D-Xylose [cytosol]
   Genes: (WP_013931467.1 and WP_013931468.1 and WP_013931469.1 and WP_013931470.1 and WP_013931471.1) or (WP_013931477.1 and WP_013931478.1 and WP_013931479.1 and WP_013931481.1 and WP_052295946.1)

55. Oligo-xylan ABC transport
   ATP [cytosol] + H2O [cytosol] + Xylan (4 backbone units, 1 glcur side chain) [extracellular space] → ADP [cytosol] + H+ [cytosol] + Phosphate [cytosol] + Xylan (4 backbone units, 1 glcur side chain) [cytosol]
   Genes: (WP_013931467.1 and WP_013931468.1 and WP_013931469.1 and WP_013931470.1 and WP_013931471.1) or (WP_013931477.1 and WP_013931478.1 and WP_013931479.1 and WP_013931481.1 and WP_052295946.1)

56. Xylobiose ABC transport
   ATP [cytosol] + H2O [cytosol] + Xylobiose [extracellular space] → ADP [cytosol] + H+ [cytosol] + Phosphate [cytosol] + Xylobiose [cytosol]
   Genes: WP_013931467.1 and WP_013931468.1 and WP_013931469.1 and WP_013931470.1 and WP_013931471.1

57. Zinc transport via ABC system, EC 3.6.3.5
   ATP [cytosol] + H2O [cytosol] + Zinc [extracellular space] → ADP [cytosol] + H+ [cytosol] + Phosphate [cytosol] + Zinc [cytosol]
   Genes: WP_013932799.1 and WP_013932800.1 and WP_013932801.1

Subsystem: Transport